One subsystem of Gut microbiome atlas model msp_0638, a genome-scale metabolic model of Enteroscipio rubneri (metagenomic species pangenome msp_0638): 9 reactions.
The model file names no subsystems; reactions are grouped by the subsystem or pathway that their identifiers have in BiGG, VMH, KEGG or MetaCyc, so a group may be only a fragment of its pathway.

reaction | equation | compartment | EC | gene rule | PMID
L-Phenylalanine:2-oxoglutarate aminotransferase | 2-Oxoglutarate + L-Phenylalanine ⇌ L-Glutamate + Phenylpyruvate | cytosol | 2.6.1.1, 2.6.1.1, 2.6.1.9, 2.6.1.5, 2.6.1.57, 2.6.1.58, 2.6.1.9 | - | -
Phenylpropanoate:NAD+ delta2-oxidoreductase | NADH + H+ + (E)-Cinnamate → NAD + Phenylpropanoate | cytosol | 1.3.1.31 | - | -
3-phenylpropanoate,NADH:oxygen oxidoreductase (2,3-hydroxylating) | NADH + O2 + H+ + Phenylpropanoate → NAD + cis-3-(3-carboxyethyl)-3,5-cyclohexadiene-1,2-diol | cytosol | 1.14.12.19, 1.14.12.- | - | -
Phenylacetate:CoA ligase | ATP + CoA + PACT → PPi + AMP + Phenylacetyl-CoA | cytosol | 6.2.1.30 | - | -
phenylacetyl-CoA:quinone oxidoreductase | H2O + 2 Chinone + Phenylacetyl-CoA → 2 Quinol + Phenylglyoxylyl-CoA | cytosol | 1.17.5.1 | - | -
phenylglyoxylyl-CoA hydrolase | H2O + Phenylglyoxylyl-CoA → CoA + H+ + Benzoylformate | cytosol | 3.1.2.25 | - | -
Phenylglyoxylate:NAD+ oxidoreductase | NAD + CoA + Benzoylformate → NADH + CO2 + Benzoyl-CoA | cytosol | 1.2.1.58 | - | -
trans-Cinnamate,NADH:oxygen oxidoreductase (2,3-hydroxylating) | NADH + O2 + H+ + (E)-Cinnamate → NAD + cis-3-(3-Carboxyethenyl)-3,5-cyclohexadiene-1,2-diol | cytosol | 1.14.12.19, 1.14.12.- | - | -
(3S)-3-hydroxyacyl-CoA hydro-lyase | H2O + 5-Carboxy-2-pentenoyl-CoA → (3S)-3-Hydroxyadipyl-CoA | cytosol | 4.2.1.17 | - | -

Subsystem: Phenylalanine metabolism